Organism: Heterocephalus glaber
Source: Rat Genome Database Pathway Ontology annotations
Evidence codes: ISO sequence orthology

Genes annotated directly (7):
- Ube2d2 (ubiquitin conjugating enzyme E2 D2): ISO PMID:8754804
- Ube2d3 (ubiquitin conjugating enzyme E2 D3): ISO PMID:7826319
- Ube2d4 (ubiquitin conjugating enzyme E2 D4): ISO PMID:8754804
- Src (SRC proto-oncogene, non-receptor tyrosine kinase): ISO PMID:14985360
- Ube2n (ubiquitin conjugating enzyme E2 N): ISO PMID:11882492
- Ube2g1 (ubiquitin conjugating enzyme E2 G1): ISO PMID:10329663
- Ube2i (ubiquitin conjugating enzyme E2 I): ISO PMID:9013644

Further genes annotated to more specific terms (10):
Cul1, Cul2, Cul3, Cul5, Cul7, Nae1, Nedd8, Uba3, Ube2m, Vhl

Pathway: ubiquitin/proteasome degradation pathway
The pathway for the ATP-dependent non-lysosomal proteolysis catalyzed by the 26S proteasome and for which ubiquitylation, the post-translational covalent conjugation of ubiquitin to target proteins is a key signal.
Identifier: PW:0000144
Parent terms: is a ubiquitin, ubiquitin-like/proteasome degradation pathway
Child terms with annotated genes: altered ubiquitin/proteasome degradation pathway (5); proteasome degradation pathway involving cullin-dependent ubiquitin ligases (10)
